Glycolysis / Gluconeogenesis - Euhalothece natronophila
KEGG pathway enn00010
Organism: Euhalothece natronophila (Prokaryotes > Bacteria > Cyanobacteriota > Euhalothece)
Derived from the reference map by orthology, which does not show that the pathway is active here.
Only part of this genome's gene assignments is listed here.
Class: Metabolism > Carbohydrate metabolism

Glycolysis (Embden-Meyerhof pathway), glucose => pyruvate (module M00001, complete in this genome):
Step 1: alpha-D-Glucose => alpha-D-Glucose 6-phosphate. ATP + alpha-D-Glucose <=> ADP + alpha-D-Glucose 6-phosphate (R01786, EC 2.7.1.2). Catalysed by glucokinase: FRE64_03830; glucokinase: FRE64_02730.
Step 2: alpha-D-Glucose 6-phosphate <=> D-Fructose 6-phosphate (R13199, EC 5.3.1.9). Catalysed by glucose-6-phosphate isomerase: FRE64_01640.
Step 3: D-Fructose 6-phosphate => D-Fructose 1,6-bisphosphate. ATP + D-Fructose 6-phosphate <=> ADP + D-Fructose 1,6-bisphosphate (R00756, EC 2.7.1.11). Catalysed by ATP-dependent phosphofructokinase / diphosphate-dependent phosphofructokinase: FRE64_16285.
Step 4: D-Fructose 1,6-bisphosphate <=> Glycerone phosphate + D-Glyceraldehyde 3-phosphate (R01068, EC 4.1.2.13). Catalysed by fructose-bisphosphate aldolase, class I: FRE64_05335.
Step 5: Glycerone phosphate <=> D-Glyceraldehyde 3-phosphate. D-Glyceraldehyde 3-phosphate <=> Glycerone phosphate (R01015, EC 5.3.1.1). Catalysed by triosephosphate isomerase (TIM): FRE64_08425.
Step 6: D-Glyceraldehyde 3-phosphate <=> 3-Phospho-D-glyceroyl phosphate. D-Glyceraldehyde 3-phosphate + Orthophosphate + NAD+ <=> 3-Phospho-D-glyceroyl phosphate + NADH + H+ (R01061, EC 1.2.1.12, 1.2.1.59). Catalysed by glyceraldehyde 3-phosphate dehydrogenase (phosphorylating): gap (FRE64_13275); glyceraldehyde-3-phosphate dehydrogenase (NAD(P)+) (phosphorylating): FRE64_10595. Alternatively: D-Glyceraldehyde 3-phosphate + Orthophosphate + NADP+ <=> 3-Phospho-D-glyceroyl phosphate + NADPH + H+ (R01063, EC 1.2.1.59). Catalysed by glyceraldehyde-3-phosphate dehydrogenase (NAD(P)+) (phosphorylating): FRE64_10595.
Step 7: 3-Phospho-D-glyceroyl phosphate <=> 3-Phospho-D-glycerate. ATP + 3-Phospho-D-glycerate <=> ADP + 3-Phospho-D-glyceroyl phosphate (R01512, EC 2.7.2.3). Catalysed by phosphoglycerate kinase: FRE64_13550.
Step 8: 3-Phospho-D-glycerate <=> 2-Phospho-D-glycerate. 2-Phospho-D-glycerate <=> 3-Phospho-D-glycerate (R01518, EC 5.4.2.12). Catalysed by 2,3-bisphosphoglycerate-independent phosphoglycerate mutase: FRE64_09365.
Step 9: 2-Phospho-D-glycerate <=> Phosphoenolpyruvate. 2-Phospho-D-glycerate <=> Phosphoenolpyruvate + H2O (R00658, EC 4.2.1.11). Catalysed by enolase 1/2/3: FRE64_09730.
Step 10: Phosphoenolpyruvate => Pyruvate. ATP + Pyruvate <=> ADP + Phosphoenolpyruvate (R00200, EC 2.7.1.40). Catalysed by pyruvate kinase: pyk (FRE64_12190), pyk (FRE64_15250).

Pyruvate oxidation, pyruvate => acetyl-CoA (module M00307, complete in this genome):
Step 1: Pyruvate + Thiamin diphosphate => 2-(alpha-Hydroxyethyl)thiamine diphosphate. Pyruvate + Thiamin diphosphate <=> 2-(alpha-Hydroxyethyl)thiamine diphosphate + CO2 (R00014, EC 1.2.4.1). Catalysed by pyruvate dehydrogenase E1 component subunit alpha: pdhA (FRE64_03895); pyruvate dehydrogenase E1 component subunit beta: FRE64_01770.
Step 2: 2-(alpha-Hydroxyethyl)thiamine diphosphate + Enzyme N6-(lipoyl)lysine <=> [Dihydrolipoyllysine-residue acetyltransferase] S-acetyldihydrolipoyllysine + Thiamin diphosphate (R03270, EC 1.2.4.1). Catalysed by pyruvate dehydrogenase E1 component subunit alpha: pdhA; pyruvate dehydrogenase E1 component subunit beta: FRE64_01770.
Step 3: [Dihydrolipoyllysine-residue acetyltransferase] S-acetyldihydrolipoyllysine <=> Acetyl-CoA + Enzyme N6-(dihydrolipoyl)lysine. Acetyl-CoA + Enzyme N6-(dihydrolipoyl)lysine <=> CoA + [Dihydrolipoyllysine-residue acetyltransferase] S-acetyldihydrolipoyllysine (R02569, EC 2.3.1.12). Catalysed by pyruvate dehydrogenase E2 component (dihydrolipoyllysine-residue acetyltransferase): FRE64_02670.
- Alternative to steps 1-3: Pyruvate => Acetyl-CoA. Pyruvate + CoA + NAD+ <=> Acetyl-CoA + CO2 + NADH + H+ (R00209, EC 1.2.1.104). Catalysed by pyruvate dehydrogenase E1 component subunit alpha: pdhA; pyruvate dehydrogenase E1 component subunit beta: FRE64_01770; dihydrolipoyl dehydrogenase: lpdA (FRE64_11715); pyruvate dehydrogenase E2 component (dihydrolipoyllysine-residue acetyltransferase): FRE64_02670.
Step 4: Enzyme N6-(dihydrolipoyl)lysine <=> Enzyme N6-(lipoyl)lysine. Enzyme N6-(dihydrolipoyl)lysine + NAD+ <=> Enzyme N6-(lipoyl)lysine + NADH + H+ (R07618, EC 1.8.1.4). Catalysed by dihydrolipoyl dehydrogenase: lpdA.

Further reactions:
- D-Fructose 1,6-bisphosphate => D-Fructose 6-phosphate. D-Fructose 1,6-bisphosphate + H2O <=> D-Fructose 6-phosphate + Orthophosphate (R00762, EC 3.1.3.11). Catalysed by fructose-1,6-bisphosphatase I: FRE64_13450; fructose-1,6-bisphosphatase II / sedoheptulose-1,7-bisphosphatase: glpX (FRE64_11030).
- beta-D-Glucose => beta-D-Glucose 6-phosphate. ATP + beta-D-Glucose <=> ADP + beta-D-Glucose 6-phosphate (R01600, EC 2.7.1.2). Catalysed by glucokinase: FRE64_03830; glucokinase: FRE64_02730.
- alpha-D-Glucose 6-phosphate <=> beta-D-Glucose 6-phosphate (R02739, EC 5.3.1.9). Catalysed by glucose-6-phosphate isomerase: FRE64_01640.
- alpha-D-Glucose 6-phosphate <=> beta-D-Fructose 6-phosphate (R02740, EC 5.3.1.9). Catalysed by glucose-6-phosphate isomerase: FRE64_01640.
- D-Fructose 6-phosphate <=> D-Fructose 1,6-bisphosphate. Diphosphate + D-Fructose 6-phosphate <=> Orthophosphate + D-Fructose 1,6-bisphosphate (R00764, EC 2.7.1.90). Catalysed by ATP-dependent phosphofructokinase / diphosphate-dependent phosphofructokinase: FRE64_16285.
- Pyruvate <=> Phosphoenolpyruvate. ATP + Pyruvate + H2O <=> AMP + Phosphoenolpyruvate + Orthophosphate (R00199, EC 2.7.9.2). Catalysed by pyruvate, water dikinase: FRE64_04085, ppsA (FRE64_12185).
- Acetate => Acetyl-CoA. ATP + Acetate + CoA <=> AMP + Diphosphate + Acetyl-CoA (R00235, EC 6.2.1.1). Catalysed by acetyl-CoA synthetase: acs (FRE64_12010).
- Acetaldehyde <=> Acetate. Acetaldehyde + NAD+ + H2O <=> Acetate + NADH + H+ (R00710, EC 1.2.1.3). Catalysed by aldehyde dehydrogenase (NAD+): FRE64_11660.
- Ethanol <=> Acetaldehyde. Ethanol + NAD+ <=> Acetaldehyde + NADH + H+ (R00754, EC 1.1.1.1). Catalysed by S-(hydroxymethyl)glutathione dehydrogenase / alcohol dehydrogenase: FRE64_00375; acetaldehyde dehydrogenase / alcohol dehydrogenase: adhE (FRE64_01315); alcohol dehydrogenase, propanol-preferring: adhP (FRE64_09590).
- D-Glucose 1-phosphate <=> alpha-D-Glucose 6-phosphate (R00959, EC 5.4.2.2). Catalysed by phosphoglucomutase: FRE64_06615.

Modules complete in this genome:
- Glycolysis, core module involving three-carbon compounds (M00002)
- Glycolysis (Embden-Meyerhof pathway), glucose => pyruvate (M00001)
- Pyruvate oxidation, pyruvate => acetyl-CoA (M00307)
